A KEGG organism pathway
Organism: Alkaliphilus metalliredigens (Prokaryotes > Bacteria > Clostridia > Alkaliphilus)
The steps and any description are KEGG's general ones. This genome's genes are matched to them by orthology.

## Reactions
Nitrogen => Ammonia. 16 ATP + Nitrogen + 8 Reduced ferredoxin + 8 H+ + 16 H2O <=> 16 Orthophosphate + 16 ADP + 8 Oxidized ferredoxin + 2 Ammonia + Hydrogen (R05185, EC 1.18.6.1). Catalysed by nitrogenase molybdenum-iron protein alpha chain: Amet_3521; nitrogenase iron protein NifH: Amet_3524; nitrogenase molybdenum-iron protein beta chain: Amet_3520.
Nitrite => Ammonia. Ammonia + 2 H2O + 6 Ferricytochrome c <=> Nitrite + 6 Ferrocytochrome c + 6 H+ (R05712, EC 1.7.2.2). Catalysed by nitrite reductase (cytochrome c-552): Nitrite reductase (cytochrome (Amet_2920).
Carbamoyl phosphate => Carbamate. ATP + Carbamate <=> ADP + Carbamoyl phosphate (R01395, EC 2.7.2.2). Catalysed by carbamate kinase: Amet_4607.
Ammonia => L-Glutamine. ATP + L-Glutamate + Ammonia <=> ADP + Orthophosphate + L-Glutamine (R00253, EC 6.3.1.2). Catalysed by glutamine synthetase: Amet_1269, Amet_1302, Amet_3386.
L-Glutamate <=> Ammonia. L-Glutamate + NAD+ + H2O <=> 2-Oxoglutarate + Ammonia + NADH + H+ (R00243, EC 1.4.1.2). Catalysed by glutamate dehydrogenase: Amet_0815, Amet_1191.
L-Glutamate <=> Ammonia. L-Glutamate + NADP+ + H2O <=> 2-Oxoglutarate + Ammonia + NADPH + H+ (R00248, EC 1.4.1.13). Catalysed by glutamate synthase (NADPH) large chain: Amet_3397; glutamate synthase (NADPH) small chain: Amet_0679.
L-Glutamine => L-Glutamate. 2 L-Glutamate + NADP+ <=> L-Glutamine + 2-Oxoglutarate + NADPH + H+ (R00114, EC 1.4.1.13). Catalysed by glutamate synthase (NADPH) large chain: Amet_3397; glutamate synthase (NADPH) small chain: Amet_0679.
CO2 => HCO3-. HCO3- + H+ <=> CO2 + H2O (R10092, EC 4.2.1.1). Catalysed by carbonic anhydrase: Amet_2347.
Hydroxylamine => Ammonia. Ammonia + NAD+ + H2O <=> Hydroxylamine + NADH + H+ (R00143, EC 1.7.99.1). Catalysed by hydroxylamine reductase: Amet_1446, Amet_4560.
2-Nitropropane => Nitrite. Ethylnitronate + Oxygen + Reduced FMN <=> Acetaldehyde + Nitrite + FMN + H2O (R00025, EC 1.13.12.16). Catalysed by nitronate monooxygenase: Amet_4667.

The pathway described above: Nitrogen metabolism - Alkaliphilus metalliredigens
KEGG pathway amt00910
Class: Metabolism > Energy metabolism

The biological process of the nitrogen cycle is a complex interplay among different microorganisms catalyzing different reactions, where nitrogen is found in various oxidation states ranging from +5 in nitrate to -3 in ammonia. The core nitrogen cycle involves four reduction pathways and two oxidation pathways. Nitrogen fixation is the process of reducing atmospheric molecular nitrogen to ammonia, a biologically useful reduced form incorporated into amino acids and other vital compounds. The ability of fixing atmospheric nitrogen by the nitrogenase enzyme complex is present in restricted prokaryotes (diazotrophs). The other reduction pathways are assimilatory nitrate reduction and dissimilatory nitrate reduction both for conversion to ammonia, and denitrification. Denitrification is a respiration in which nitrate or nitrite is reduced as a terminal electron acceptor under low oxygen or anoxic conditions, producing gaseous nitrogen compounds (N2, NO and N2O) to the atmosphere. The two oxidation pathways are nitrification and anaerobic ammonium oxidation (anammox). Nitrification is the oxidation of ammonia (NH3) with oxygen into nitrite followed by the oxidation of nitrite into nitrate. The first step is performed by ammonia-oxidizing microorganisms (e.g., Nitrosomonas and Nitrosococcus) and the second step by nitrite-oxidizing microorganisms (e.g., Nitrobacter). Anammox is a biochemical process of oxidizing ammonium (NH4+) into dinitrogen gas (N2) using nitrite as an electron acceptor. It occurs in the anammoxosome, a membrane bound compartment inside the cytoplasm, of anammox bacteria (e.g., Planctomycetes).

## Modules complete in this genome
Nitrogen fixation, nitrogen => ammonia (M00175)
